EMBL GEMs Streptomyces olivochromogenes DSM 40451: Xylan Metabolism
Organism: Streptomyces olivochromogenes DSM 40451
6 reactions and 3 genes.
The model file names no subsystems; reactions are grouped by the subsystem or pathway that their identifiers have in BiGG, VMH, KEGG or MetaCyc, so a group may be only a fragment of its pathway.

1. Alpha-glucuronidase, de-branching xylan
   H2O + Xylan (4 backbone units, 1 glcur side chain) ⇌ D-Glucuronate + Xylotetraose  (cytosol)

2. Exo-xylosidase
   3 H2O + Xylotetraose ⇌ 4 D-Xylose  (cytosol)
   Genes: WP_067378973.1 or WP_079065495.1

3. Exo-xylosidase
   2 H2O + Xylotriose ⇌ 3 D-Xylose  (cytosol)
   Genes: WP_067378973.1 or WP_079065495.1

4. Exo-xylosidase
   H2O + Xylobiose ⇌ 2 D-Xylose  (cytosol)
   Genes: WP_067378973.1 or WP_079065495.1

5. Xylanase (endo-acting) (extracellular)
   H2O + Xylan (12 backbone units, 3 glcur side chain) → Xylan (4 backbone units, 1 glcur side chain) + Xylan (8 backbone units, 2 glcur side chain)  (extracellular space)
   Genes: WP_067366994.1

6. Xylanase (endo-acting) (extracellular)
   H2O + Xylan (8 backbone units, 2 glcur side chain) → 2 Xylan (4 backbone units, 1 glcur side chain)  (extracellular space)
   Genes: WP_067366994.1